# Cell cycle organisation > DNA replication > telomere replication > telomere integrity maintenance complex > component STN1

Organism: Eucalyptus grandis
Source: MapMan bin assignment (PLAZA 5.0)

Genes assigned to this bin (5):
Eucgr.H01429, Eucgr.H01435, Eucgr.L00806, LOC104416534, LOC104456968

Identifier: 13.2.5.2.1
Parent bin: Cell cycle organisation > DNA replication > telomere replication > telomere integrity maintenance complex
